Base excision repair - Sphingobacterium psychroaquaticum
KEGG pathway spsc03410
Organism: Sphingobacterium psychroaquaticum (Prokaryotes > Bacteria > Bacteroidota > Sphingobacterium)
The steps and any description are KEGG's general ones. This genome's genes are matched to them by orthology.
Class: Genetic Information Processing > Replication and repair

Genes
* nth (E2P86_15840): endonuclease III [K10773; EC 3.2.2.-, 4.2.99.18]
* E2P86_16945: uracil-DNA glycosylase [K03648; EC 3.2.2.27]
* mutY (E2P86_16515): A/G-specific adenine glycosylase [K03575; EC 3.2.2.31]
* E2P86_01365: DNA-3-methyladenine glycosylase I [K01246; EC 3.2.2.20]
* xth (E2P86_00530): exodeoxyribonuclease III [K01142; EC 3.1.11.2]
* polA (E2P86_00265): DNA polymerase I [K02335; EC 2.7.7.7]
* recJ (E2P86_14630): single-stranded-DNA-specific exonuclease RecJ [K07462; EC 3.1.-.-]
* ligA (E2P86_10680): NAD-dependent DNA ligase LigA [K01972; EC 6.5.1.2]
